superpathway of gibberellin GA12 biosynthesis

Organism: Musa acuminata
Source: BananaCyc enzyme list, placed on PMN pathways by enzyme name (computationally predicted pathway/genome database)

Identifier: PWY-5053
Pathway class: Gibberellin and Gibberellin Precursor Biosynthesis
Sub-pathways: GA12 biosynthesis; ent-kaurene biosynthesis I
Linked pathways: geranylgeranyl diphosphate -> geranylgeranyl diphosphate biosynthesis
Evidence in the reference record: computational

Summary (from the reference record of this pathway):
Note: The existence of this superpathway in poplar has been computationally predicted. A preliminary review by a curator indicates that the pathway might be relevant in poplar. Most importantly, GA12, which is derived from ent-kaurene, and many of its downstream products have been detected in Populus species [PMID 10888850, 11941469, 11867101, 19228336] and the steps of GA12 biosynthesis appear to be conserved among higher plants [PMID 16236158]. In addition, there is evidence for the transcription of a putative ent-copalyl diphosphate synthase in Populus tremula [PMID 16236158]. Nevertheless, the existence of this pathway in poplar has not been experimentally verified. For more information on the pathway please refer to the corresponding PlantCyc pathway linked to this page and please refer to the component subpathways linked to this pathway.

Steps:
[ent-kaurene biosynthesis I]
1. geranylgeranyl diphosphate => (-)-ent-copalyl diphosphate (EC 5.5.1.13; 5.5.1.13-RXN)
   enzyme: ent-copalyl diphosphate synthase, encoded by MA08_G31850, MA08_G31860, MA08_G31870
2. (-)-ent-copalyl diphosphate => diphosphate + ent-kaurene (EC 4.2.3.19; 4.2.3.19-RXN)
   enzyme: ent-kaurene synthase, encoded by MA10_G20860, MA10_G20870
[GA12 biosynthesis]
3. H+ + ent-kaurene + dioxygen + NADPH => H2O + NADP+ + ent-kaurenol (EC 1.14.13.78; 1.14.13.78-RXN)
   enzyme: ent-kaur-16-ene oxidase, encoded by MA06_G02640, MA06_G02650
4. ent-kaurenol + NADPH + H+ + dioxygen => ent-kaurenal + NADP+ + 2 H2O (EC 1.14.13.78; RXN-5242)
   enzyme: ent-kaurenol 19-dehydrogenase, encoded by MA06_G02640, MA06_G02650
5. ent-kaurenal + NADPH + dioxygen => ent-kaur-16-en-19-oate + NADP+ + H2O (EC 1.14.13.78; RXN-7580)
   enzyme: ent-kaurenal 19-hydroxylase, encoded by MA06_G02640, MA06_G02650
6. H+ + ent-kaur-16-en-19-oate + dioxygen + NADPH => ent-7α-hydroxykaur-16-en-19-oate + H2O + NADP+ (EC 1.14.13.79; 1.14.13.79-RXN)
   enzyme: ent-kaurenoate monooxygenase, encoded by MA10_G07600, MA03_G28580
7. ent-7α-hydroxykaur-16-en-19-oate + NADPH + H+ + dioxygen => gibberellin A12-aldehyde + NADP+ + 2 H2O (EC 1.14.13.79; RXN1F-160)
   no enzyme is linked to this step in the database
8. gibberellin A12-aldehyde + NADPH + dioxygen => gibberellin A12 + NADP+ + H2O (EC 1.14.13.79; RXN1F-161)
   enzyme: GA12-aldehyde monooxygenase, encoded by MA10_G07600, MA03_G28580

Genes (9): MA08_G31850, MA08_G31860, MA08_G31870, MA10_G20860, MA10_G20870, MA06_G02640, MA06_G02650, MA10_G07600, MA03_G28580
